Fatty acids biosynthesis in Nodularia spumigena UHCC 0039

Genome GCF_003054475.1 (Cyanobacteriota); 12 of 15 orthologous groups present.

- AccA, Acetyl-CoA carboxylase alpha subunit (COG0825; EC 6.4.1.2): BMF81_RS02355 (WP_006194202.1, 326 aa)
  hydrogencarbonate + acetyl-CoA + ATP = malonyl-CoA + ADP + phosphate + H(+)
- AccB, Biotin carboxyl carrier protein (COG0511): BMF81_RS01475 (WP_107805793.1, 500 aa), BMF81_RS17800 (WP_006197151.1, 159 aa)
- AccC, Biotin carboxylase (COG0439; EC 6.3.4.14): BMF81_RS09155 (WP_006198588.1, 533 aa)
  N(6)-biotinyl-L-lysyl-[protein] + hydrogencarbonate + ATP = N(6)-carboxybiotinyl-L-lysyl-[protein] + ADP + phosphate + H(+)
- AccD, Acetyl-CoA carboxylase beta subunit (COG0777; EC 6.4.1.2): BMF81_RS23380 (WP_006198771.1, 316 aa)
  hydrogencarbonate + acetyl-CoA + ATP = malonyl-CoA + ADP + phosphate + H(+)
- FabD, Malonyl CoA-acyl carrier protein transacylase (COG0331; EC 2.3.1.39): BMF81_RS11645 (WP_006197749.1, 293 aa)
  holo-[ACP] + malonyl-CoA = malonyl-[ACP] + CoA
- FabH, 3-oxoacyl-[acyl-carrier-protein] synthase III (COG0332; EC 2.3.1.41;EC 2.3.1.180): BMF81_RS11640 (WP_107806350.1, 330 aa)
  a fatty acyl-[ACP] + malonyl-[ACP] + H(+) = a 3-oxoacyl-[ACP] + holo-[ACP] + CO2; malonyl-[ACP] + acetyl-CoA + H(+) = 3-oxobutanoyl-[ACP] + CO2 + CoA
- FabG, 3-oxoacyl-[acyl-carrier-protein] reductase (COG1028; EC 1.1.1.100): BMF81_RS02595 (WP_107805857.1, 1505 aa), BMF81_RS02700 (WP_107805862.1, 2471 aa), BMF81_RS02705 (WP_107805863.1, 2481 aa), BMF81_RS02800 (WP_006194109.1, 256 aa), BMF81_RS02930 (WP_006194082.1, 269 aa), BMF81_RS04715 (WP_063874479.1, 248 aa), BMF81_RS05510 (WP_107806996.1, 284 aa), BMF81_RS13665 (WP_107806472.1, 402 aa), BMF81_RS14495 (WP_006198292.1, 326 aa), BMF81_RS19195 (WP_042203226.1, 258 aa), BMF81_RS19210 (WP_006198518.1, 266 aa), BMF81_RS22345 (WP_006198503.1, 227 aa), BMF81_RS22865 (WP_107806937.1, 2640 aa), BMF81_RS22870 (WP_107806938.1, 3873 aa), BMF81_RS23840 (WP_234419883.1, 187 aa)
  a (3R)-hydroxyacyl-[ACP] + NADP(+) = a 3-oxoacyl-[ACP] + NADPH + H(+)
- FabA, 3-hydroxymyristoyl/3-hydroxydecanoyl-[acyl carrier protein] dehydratase (COG0764; EC 4.2.1.59): BMF81_RS08090 (WP_006196759.1, 169 aa)
  a (3R)-hydroxyacyl-[ACP] = a (2E)-enoyl-[ACP] + H2O
- FabI, Enoyl-[acyl-carrier-protein] reductase (COG0623; EC 1.3.1.9): BMF81_RS15850 (WP_006198914.1, 258 aa)
  a 2,3-saturated acyl-[ACP] + NAD(+) = a (2E)-enoyl-[ACP] + NADH + H(+)
- FabB, 3-oxoacyl-[acyl-carrier-protein] synthase (COG0304; EC 2.3.1.41): BMF81_RS16700 (WP_107806626.1, 388 aa), BMF81_RS21035 (WP_006198160.1, 416 aa)
  a fatty acyl-[ACP] + malonyl-[ACP] + H(+) = a 3-oxoacyl-[ACP] + holo-[ACP] + CO2
- CaiA, Acyl-CoA dehydrogenase (COG1960; EC 1.3.99.-): BMF81_RS02695 (WP_107805861.1, 1205 aa)
- AcpP, Acyl carrier protein (COG0236): BMF81_RS02540 (WP_107805850.1, 1571 aa), BMF81_RS02585 (WP_107805855.1, 2621 aa), BMF81_RS02590 (WP_107805856.1, 2436 aa), BMF81_RS02595 (WP_107805857.1, 1505 aa), BMF81_RS02605 (WP_234419813.1, 2593 aa), BMF81_RS02695 (WP_107805861.1, 1205 aa), BMF81_RS02700 (WP_107805862.1, 2471 aa), BMF81_RS04760 (WP_107805965.1, 4166 aa), BMF81_RS06710 (WP_107806089.1, 2330 aa), BMF81_RS13765 (WP_107806475.1, 1736 aa), BMF81_RS19205 (WP_107806752.1, 1090 aa), BMF81_RS19230 (WP_107806754.1, 1490 aa), BMF81_RS21040 (WP_107806847.1, 84 aa), BMF81_RS22855 (WP_017804327.1, 1299 aa), BMF81_RS22865 (WP_107806937.1, 2640 aa), BMF81_RS22870 (WP_107806938.1, 3873 aa), BMF81_RS24945 (WP_234419849.1, 222 aa), BMF81_RS25115 (WP_276527422.1, 2607 aa)
Not found in this genome: PaaJ (COG0183), FadB (COG1250), CaiD (COG1024)
